Inorganic Ion Transport and Metabolism in Chitinivibrio alkaliphilus ACht1
Subsystem of EMBL GEMs Chitinivibrio alkaliphilus ACht1, a genome-scale metabolic model of Chitinivibrio alkaliphilus ACht1. It holds 25 reactions and 22 genes.
The model file names no subsystems; reactions are grouped by the subsystem or pathway that their identifiers have in BiGG, VMH, KEGG or MetaCyc, so a group may be only a fragment of its pathway.

reaction | equation | compartment | EC | gene rule | PMID
CAt6pp: Calcium / sodium antiporter (1:1) | Calcium [cytosol] + Sodium [periplasm] ⇌ Sodium [cytosol] + Calcium [periplasm] | several | - | WP_022637249.1 | -
CLt3_2pp: Chloride transport out via proton antiport (2:1) (periplasm) | H+ [cytosol] + 2 Chloride [periplasm] → 2 Chloride [cytosol] + H+ [periplasm] | several | - | - | -
FE2tpp: Iron (+2) transport in via permease (no H+) | Fe2+ [periplasm] → Fe2+ [cytosol] | several | - | WP_022636538.1 or WP_022637267.1 | -
FE3abcpp: Iron (III) transport via ABC system (periplasm to cytoplasm) | ATP [cytosol] + H2O [cytosol] + Fe3+ [periplasm] → ADP [cytosol] + Fe3+ [cytosol] + H+ [cytosol] + Phosphate [cytosol] | several | 3.6.3.30 | WP_022635712.1 and WP_022635713.1 and WP_022635714.1 | -
Kt2pp: Potassium transport in via proton symport (periplasm) | H+ [periplasm] + Potassium [periplasm] → H+ [cytosol] + Potassium [cytosol] | several | - | WP_022635707.1 or WP_022637417.1 | -
MG2uabcpp: Magnesium (Mg+2) ABC transporter (ubtake, periplasm) | ATP [cytosol] + H2O [cytosol] + Magnesium [periplasm] → ADP [cytosol] + H+ [cytosol] + Magnesium [cytosol] + Phosphate [cytosol] | several | 3.6.3.2 | WP_022636641.1 or WP_022636736.1 | -
N2Otpp: Nitrious oxide transport (diffusion) | Nitrous oxide [periplasm] ⇌ Nitrous oxide [cytosol] | several | - | none (spontaneous) | -
NAt3pp: Sodium transport out via proton antiport (cytoplasm to periplasm) | Sodium [cytosol] + H+ [periplasm] → H+ [cytosol] + Sodium [periplasm] | several | - | WP_022636135.1 or WP_022637551.1 | -
NH4tpp: Ammonia reversible transport (periplasm) | Ammonium [periplasm] ⇌ Ammonium [cytosol] | several | - | none (spontaneous) | -
NI2t3pp: Nickle (Ni+2) transport out via proton antiport (periplasm) | Nickel [cytosol] + H+ [periplasm] → H+ [cytosol] + Nickel [periplasm] | several | - | WP_022635668.1 | -
NO2t2rpp: Nitrite transport in via proton symport, reversible (periplasm) | H+ [periplasm] + Nitrite [periplasm] ⇌ H+ [cytosol] + Nitrite [cytosol] | several | - | WP_081698056.1 | -
PIuabcpp: Phosphate transport via ABC system (uptake, periplasm) | ATP [cytosol] + H2O [cytosol] + Phosphate [periplasm] → ADP [cytosol] + H+ [cytosol] + 2 Phosphate [cytosol] | several | 3.6.3.27 | WP_034637812.1 and WP_052569251.1 and WP_081698133.1 and WP_081698134.1 | -
SULabcpp: Sulfate transport via ABC system (periplasm) | ATP [cytosol] + H2O [cytosol] + Sulfate [periplasm] → ADP [cytosol] + H+ [cytosol] + Phosphate [cytosol] + Sulfate [cytosol] | several | 3.6.3.25 | - | -
CD2t3pp: Cadmium (Cd+2) transport out via proton antiport (periplasm) | Cadmium [cytosol] + H+ [periplasm] → H+ [cytosol] + Cadmium [periplasm] | several | - | WP_022635668.1 | -
CD2tpp: Cadmium (+2) transport in via permease (no H+) | Cadmium [periplasm] → Cadmium [cytosol] | several | - | WP_022636538.1 or WP_022637267.1 | -
COBALT2t3pp: Cobalt (Co+2) transport out via proton antiport (periplasm) | Co2+ [cytosol] + H+ [periplasm] → H+ [cytosol] + Co2+ [periplasm] | several | - | WP_022635668.1 | -
COBALT2tpp: Cobalt transport in via permease (no H+) | Co2+ [periplasm] → Co2+ [cytosol] | several | - | WP_022636538.1 or WP_022637267.1 | -
CU2abcpp: Copper (Cu+2) ABC transporter (periplasm) | ATP [cytosol] + Cu2+ [cytosol] + H2O [cytosol] → ADP [cytosol] + H+ [cytosol] + Phosphate [cytosol] + Cu2+ [periplasm] | several | 3.6.3.4 | WP_022635711.1 | -
CU2tpp: Copper transport in via permease (no H+) | Cu2+ [periplasm] → Cu2+ [cytosol] | several | - | WP_022636538.1 or WP_022637267.1 | -
MN2t3pp: Manganese (Mn+2) transport out via proton antiport (periplasm) | Mn2+ [cytosol] + H+ [periplasm] → H+ [cytosol] + Mn2+ [periplasm] | several | - | WP_022635668.1 | -
MN2tpp: Manganese transport in via permease (no H+) | Mn2+ [periplasm] → Mn2+ [cytosol] | several | - | WP_022636538.1 or WP_022637267.1 | -
MNabc_1: Manganese Mn2 transport via ABC system periplasm | ATP [cytosol] + H2O [cytosol] + Mn2+ [periplasm] → ADP [cytosol] + H+ [cytosol] + Mn2+ [cytosol] + Phosphate [cytosol] | several | 3.6.3.35 | WP_022635721.1 and WP_022635722.1 and WP_034636099.1 | -
ZN2t3pp: Zinc (Zn+2) transport out via proton antiport (periplasm) | Zinc [cytosol] + H+ [periplasm] → H+ [cytosol] + Zinc [periplasm] | several | - | WP_022635668.1 | -
ZN2tpp: Zinc transport in via permease (no H+) | Zinc [periplasm] → Zinc [cytosol] | several | - | WP_022636538.1 or WP_022637267.1 | -
ZNabcpp: Zinc (Zn+2) transport via ABC system (periplasm) | ATP [cytosol] + H2O [cytosol] + Zinc [periplasm] → ADP [cytosol] + H+ [cytosol] + Phosphate [cytosol] + Zinc [cytosol] | several | 3.6.3.5 | WP_022635721.1 and WP_022635722.1 and WP_034636099.1 | -

Genes: WP_022637249.1, WP_022635668.1, WP_022636538.1, WP_022637267.1, WP_022635711.1, WP_022635712.1, WP_022635713.1, WP_022635714.1, WP_022635707.1, WP_022637417.1, WP_022636641.1, WP_022636736.1, WP_022635721.1, WP_022635722.1, WP_034636099.1, WP_022636135.1, WP_022637551.1, WP_081698056.1, WP_034637812.1, WP_052569251.1, WP_081698133.1, WP_081698134.1